signalling > receptor kinases > wall associated kinase;protein > postranslational modification
Chlamydomonas reinhardtii, MapMan bin assignment (MapMan 3, JGI v5.5)

Parent bin: signalling > receptor kinases > wall associated kinase;protein

Genes assigned to this bin (1):
- CHLRE_02g104201v5 (uncharacterized protein)
